A KEGG organism pathway
Organism: Mannheimia varigena USDA-ARS-USMARC-1312 (Prokaryotes > Bacteria > other Gammaproteobacteria > Mannheimia)
Genes are placed on KEGG's reference pathway by orthology. The organism may not use every step.

[Reactions]
L-Tyrosine <=> 3-(4-Hydroxyphenyl)pyruvate. L-Tyrosine + 2-Oxoglutarate <=> 3-(4-Hydroxyphenyl)pyruvate + L-Glutamate (R00734, EC 2.6.1.1, 2.6.1.9). Catalysed by aspartate aminotransferase: X874_10030; histidinol-phosphate aminotransferase: X874_2620, X874_9070.
Prephenate => 3-(4-Hydroxyphenyl)pyruvate. Prephenate + NAD+ <=> 3-(4-Hydroxyphenyl)pyruvate + CO2 + NADH + H+ (R01728, EC 1.3.1.12). Catalysed by chorismate mutase / prephenate dehydrogenase: X874_6030.

This pathway is Novobiocin biosynthesis - Mannheimia varigena USDA-ARS-USMARC-1312.
KEGG pathway mvg00401
Class: Metabolism > Biosynthesis of other secondary metabolites
